A KEGG organism pathway
Organism: Cyanidioschyzon merolae (Eukaryotes > Plants > Red algae > Bangiophyceae)
Derived from the reference map by orthology, which does not show that the pathway is active here.

## Interactions and regulation (reference wiring, genes placed by orthology)
CYME_CMJ189C [NCBP1] binds similar to nuclear cap-binding protein.
CYME_CMO312C [CLP1] binds CYME_CMG045C [PCF11].
The complex of CYME_CMR160C [FIP1L1] + CYME_CMH020C [CPSF3] + CYME_CMQ077C [CPSF2] + CYME_CMS297C [CPSF1] + CYME_CMF161C [CPSF4] binds the complex of CYME_CMQ221C [PFS2] + CYME_CMQ050C [WDR82] + CYME_CME079C [PPP1C] + CYME_CMK082C [SSU72].
CYME_CMF174C [SYMPK] binds the complex of CYME_CMF108C [CSTF2] + CYME_CMS420C [CSTF3].
CYME_CMR392C [MSI] binds CYME_CMJ286C [PABPC].
CYME_CMC147C [ERF3]/CYME_CML259C [ERF3] binds CYME_CMJ286C [PABPC].
CYME_CMB091C [HBS1] binds CYME_CMO175C [PELO].

## Genes
CYME_CMB091C: similar to eukaryotic translation elongation factor 1 alpha [K14416]
CYME_CMC147C: polypeptide chain releasing factor eRF3 [K03267]
CYME_CMD050C: protein phosphatase 2 regulatory subunit A [K03456]
CYME_CME073C: ATP-dependent RNA helicase P47 [K12812; EC 5.6.2.7]
CYME_CME079C: serine/threonine protein phosphatase PP1 catalytic subunit [K06269; EC 3.1.3.16]
CYME_CME104C: similar to protein phosphatase 2A regulatory subunit B' [K11584]
CYME_CME108C: similar to protein phosphatase 2A regulatory subunit B [K11584]
CYME_CMF108C: similar to cleavage stimulation factor subunit 2 [K14407]
CYME_CMF150C: B regulatory subunit of protein phosphatase 2A [K11584]
CYME_CMF161C: similar to cleavage and polyadenylation specific factor 4, 30kD subunit [K14404]
CYME_CMF174C: similar to tight junction plaque protein Symplekin [K06100]
CYME_CMG045C: hypothetical protein [K14400]
CYME_CMH020C: cleavage and polyadenylation specifity factor protein [K14403; EC 3.1.27.-]
CYME_CMH135C: unknown transcriptional coactivator [K12881]
CYME_CMJ189C: probable mRNA cap binding protein 80 [K12882]
CYME_CMJ286C: polyadenylate-binding protein [K13126]
CYME_CMK082C: hypothetical protein [K15544; EC 3.1.3.16]
CYME_CML259C: eukaryotic polypeptide chain release factor 3 [K03267]
CYME_CML332C: protein phosphatase 2a [K04382; EC 3.1.3.16]
CYME_CMM111C: eukaryotic petide chain release factor eRF subunit 1 [K03265]
CYME_CMO155C: probable protein phosphatase 2A regulatory subunit [K11583]
CYME_CMO175C: cell division protein pelota [K06965]
CYME_CMO312C: similar to pre-mRNA cleavage complex II protein Clp1 [K14399; EC 2.7.1.78]
CYME_CMP091C: mRNA (guanine-7-)methyltransferase [K00565; EC 2.1.1.56]
CYME_CMP328C: poly-A RNA export protein DBP5 [K18655; EC 5.6.2.7]
CYME_CMQ050C: hypothetical protein [K14962]
CYME_CMQ077C: cleavage and polyadenylation specific factor 2, 100kD subunit [K14402]
CYME_CMQ221C: probable polyadenylation factor I subunit 2 Pfs2p [K15542]
similar to nuclear cap-binding protein (CYME_CMQ282C): CBP20 [K12883]
CYME_CMQ424C: nuclear poly(A) polymerase [K14376; EC 2.7.7.19]
CYME_CMR160C: similar to polyadenylation factor I complex subunit FIP1 [K14405]
CYME_CMR392C: probable heterogeneous nuclear RNP protein A [K14411]
CYME_CMS297C: similar to cleavage and polyadenylation specificity factor subunit [K14401]
CYME_CMS420C: hypothetical protein [K14408]
CYME_CMS430C: protein phosphatase 2A B55 regulatory subunit [K04354]
CYME_CMS459C: similar to RNA export mediator [K18723]

Name of this pathway: mRNA surveillance pathway - Cyanidioschyzon merolae
KEGG pathway cme03015
Class: Genetic Information Processing > Translation

The mRNA surveillance pathway is a quality control mechanism that detects and degrades abnormal mRNAs. These pathways include nonsense-mediated mRNA decay (NMD), nonstop mRNA decay (NSD), and no-go decay (NGD). NMD is a mechanism that eliminates mRNAs containing premature translation-termination codons (PTCs). In vertebrates, PTCs trigger efficient NMD when located upstream of an exon junction complex (EJC). Upf3, together with Upf1 and Upf2, may signal the presence of the PTC to the 5'end of the transcript, resulting in decapping and rapid exonucleolytic digestion of the mRNA. In the NSD pathway, which targets mRNAs lacking termination codons, the ribosome is believed to translate through the 3' untranslated region and stall at the end of the poly(A) tail. NSD involves an eRF3-like protein, Ski7p, which is hypothesized to bind the empty A site of the ribosome and recruit the exosome to degrade the mRNA from the 3' end. NGD targets mRNAs with stalls in translation elongation for endonucleolytic cleavage in a process involving the Dom34 and Hbs1 proteins.

## Related pathways
Nucleocytoplasmic transport; RNA degradation; Spliceosome
